Chloroalkane and chloroalkene degradation - Weissella hellenica
KEGG pathway whe00625
Organism: Weissella hellenica (Prokaryotes > Bacteria > Bacilli > Weissella)
The steps and any description are KEGG's general ones. This genome's genes are matched to them by orthology.
Class: Metabolism > Xenobiotics biodegradation and metabolism

## Reactions
  trans-3-Chloro-2-propene-1-ol => trans-3-Chloroallyl aldehyde. trans-3-Chloro-2-propene-1-ol + NAD+ <=> trans-3-Chloroallyl aldehyde + NADH + H+ (R05233, EC 1.1.1.1). Catalysed by acetaldehyde dehydrogenase / alcohol dehydrogenase: EFA59_08335; alcohol dehydrogenase, propanol-preferring: adhP (EFA59_01590).
  cis-3-Chloro-2-propene-1-ol => cis-3-Chloroallyl aldehyde. cis-3-Chloro-2-propene-1-ol + NAD+ <=> cis-3-Chloroallyl aldehyde + NADH + H+ (R05234, EC 1.1.1.1). Catalysed by acetaldehyde dehydrogenase / alcohol dehydrogenase: EFA59_08335; alcohol dehydrogenase, propanol-preferring: adhP.
